# Solute transport > carrier-mediated transport > OPT family

Organism: Digitaria exilis
Source: MapMan bin assignment (PLAZA 5.0)

Solute transport > carrier-mediated transport > OPT family > iron chelator transporter (YSL) (34):
Dexi1A01G0001230, Dexi1A01G0021220, Dexi1A01G0022030, Dexi1A01G0022040, Dexi1A01G0022050, Dexi1B01G0001130, Dexi1B01G0001140, Dexi1B01G0001150, Dexi1B01G0019780, Dexi1B01G0020640, Dexi1B01G0020680, Dexi1B01G0020700, Dexi5A01G0000340, Dexi5A01G0031400, Dexi5B01G0000330, Dexi5B01G0031630, Dexi7A01G0004710, Dexi7A01G0013110, Dexi7A01G0013120, Dexi7A01G0013130, Dexi7A01G0014150, Dexi7A01G0014160, Dexi7A01G0022810, Dexi7B01G0005580, Dexi7B01G0013900,
Dexi7B01G0013910, Dexi7B01G0015030, Dexi7B01G0015040, Dexi7B01G0019070, Dexi7B01G0023520, DexiUA01G0025190, DexiUA01G0027840, DexiUA01G0027850, DexiUA01G0027890

Solute transport > carrier-mediated transport > OPT family > oligopeptide transporter (OPT) (16):
Dexi7B01G0018130, Dexi1B01G0023060, Dexi1B01G0023050, Dexi4B01G0001560, Dexi6B01G0015620, Dexi6A01G0015720, Dexi9A01G0008600, Dexi6B01G0009040, Dexi4A01G0001410, Dexi1A01G0024000, Dexi9B01G0008180, Dexi6A01G0010880, Dexi7A01G0017460, Dexi1A01G0024010, Dexi4B01G0001720, Dexi1B01G0023070

Identifier: 24.2.10
Parent bin: Solute transport > carrier-mediated transport
Child terms with annotated genes: Solute transport > carrier-mediated transport > OPT family > iron chelator transporter (YSL) (34); Solute transport > carrier-mediated transport > OPT family > oligopeptide transporter (OPT) (16)
